Organism: Streptosporangium album. Proteins placed by automatic annotation (unreviewed entries).

Other members. Genes: FHR32_003246 (A0A7W7W9I4)

Pathway: acetoin degradation (ketone degradation) in Streptosporangium album.
